Terpenoid backbone biosynthesis in Ornithorhynchus anatinus
Subsystem of Path2Models BMID000000141074, a genome-scale metabolic model of Ornithorhynchus anatinus. It holds 14 reactions and 16 genes.
The model assigns no subsystems; reactions are grouped by the KEGG pathway of their KEGG reaction, so a group may be only a fragment of its pathway. Arrows are two-way because the pipeline did not curate directions.

reaction | equation | compartment | EC | gene rule | PMID
acetyl-CoA:acetoacetyl-CoA C-acetyltransferase (thioester-hydrolysing, carboxymethyl-forming) | H(+) + CoA + (3S)-3-hydroxy-3-methylglutaryl-CoA(5-) <-> acetoacetyl-CoA(4-) + H2O + acetyl-CoA(4-) | intracellular | 2.3.3.10, 4.1.3.5 | HMGCS1 or HMGCS2 | -
Acetyl-CoA:acetyl-CoA C-acetyltransferase | CoA + acetoacetyl-CoA(4-) <-> 2 acetyl-CoA(4-) | intracellular | 2.3.1.16, 2.3.1.9 | ACAT1 or ACAT2 | -
ATP:(R)-mevalonate 5-phosphotransferase | H(+) + (R)-5-phosphonatomevalonate(3-) + ADP <-> ATP + (R)-mevalonate | intracellular | 2.7.1.36 | MVK | -
Isopentenyl-diphosphate delta3-delta2-isomerase | Dimethylallyl diphosphate <-> Isopentenyl diphosphate | intracellular | 5.3.3.2 | IDI1 | -
ATP:(R)-5-diphosphomevalonate carboxy-lyase (adding ATP; isopentenyl-diphosphate-forming) | H(+) + CO(2) + ADP + Isopentenyl diphosphate + phosphate <-> ATP + (R)-Mevalonate-5-diphosphate | intracellular | 4.1.1.33 | MVD | -
GPPSYN-RXN | Dimethylallyl diphosphate + Isopentenyl diphosphate <-> Geranyl diphosphate + diphosphate(3-) | intracellular | 2.5.1.1, 2.5.1.10, 2.5.1.29 | GGPS1 | -
Geranyl-diphosphate:isopentenyl-diphosphate geranyltrans-transferase | Geranyl diphosphate + Isopentenyl diphosphate <-> diphosphate(3-) + Farnesyl diphosphate | intracellular | 2.5.1.1, 2.5.1.10, 2.5.1.29 | GGPS1 | -
trans,trans-Farnesyl-diphosphate:isopentenyl-diphosphate farnesyltranstransferase | Farnesyl diphosphate + Isopentenyl diphosphate <-> diphosphate(3-) + Geranylgeranyl diphosphate | intracellular | 2.5.1.29 | GGPS1 | -
(2E,6E)-farnesyl-diphosphate:isopentenyl-diphosphate cistransferase (adding 10-55 isopentenyl units) | Farnesyl diphosphate + Isopentenyl diphosphate <-> diphosphate(3-) + Dehydrodolichol diphosphate | intracellular | 2.5.1.87 | DHDDS | -
(2E,6E)-farnesyl-diphosphate:isopentenyl-diphosphate farnesyltranstransferase (adding 7 isopentenyl units) | H(+) + Farnesyl diphosphate + 7 Isopentenyl diphosphate <-> 7 diphosphate(3-) + all-trans-decaprenyl diphosphate | intracellular | 2.5.1.91 | PDSS1 or PDSS2 | -
farnesyl-diphosphate:protein-cysteine farnesyltransferase | Farnesyl diphosphate + Protein-cysteine <-> diphosphate(3-) + S-Farnesyl protein | intracellular | 2.5.1.58 | FNTA or 100084355 | -
CAAX protease | H2O + S-Farnesyl protein <-> a peptide + Protein C-terminal S-farnesyl-L-cysteine | intracellular | 3.4.22.-, 3.4.24.84 | ZMPSTE24 | -
S-Adenosyl-L-methionine:protein-C-terminal-S-farnesyl-L-cysteine O-methyltransferase | S-adenosyl-L-homocysteine + Protein C-terminal S-farnesyl-L-cysteine methyl ester <-> S-adenosyl-L-methionine + Protein C-terminal S-farnesyl-L-cysteine | intracellular | 2.1.1.100 | ICMT | -
S-(2E,6E)-farnesyl-L-cysteine oxidase | H2O + dioxygen + S-(2E,6E)-farnesyl-L-cysteine <-> (2E,6E)-farnesal + hydrogen peroxide + L-cysteine zwitterion | intracellular | 1.8.3.5, 1.8.3.6 | PCYOX1L | -